Organism: Methylotenera oryzisoli. Proteins placed by automatic annotation (unreviewed entries).

Sub-pathway: alpha-ribazole from 5,6-dimethylbenzimidazole
Step 1 of 2: nicotinate-nucleotide--dimethylbenzimidazole phosphoribosyltransferase (EC 2.4.2.21). Genes: cobT (C3Y98_08520, A0A4Y9VRS5)
  5,6-dimethylbenzimidazole + nicotinate beta-D-ribonucleotide = alpha-ribazole 5'-phosphate + nicotinate + H(+) [RHEA:11196]

Pathway: alpha-ribazole biosynthesis (nucleoside biosynthesis) in Methylotenera oryzisoli.
